DNA replication in Xanthomonas albilineans GPE PC73

Class: Genetic information processing. Proteins placed by automatic annotation (unreviewed entries).

Member: ribonucleoside-diphosphate reductase (EC 1.17.4.1). Genes: nrdA (XALc_0161, D2U8B1), nrdB (XALc_0162, D2U8B2)
  a 2'-deoxyribonucleoside 5'-diphosphate + [thioredoxin]-disulfide + H2O = a ribonucleoside 5'-diphosphate + [thioredoxin]-dithiol [RHEA:23252]
